MapMan bin: Nucleotide metabolism > pyrimidines > de novo biosynthesis > aspartate transcarbamoylase
Species: Brassica oleracea
Database: MapMan bin assignment (PLAZA 5.0)
Identifier: 6.2.1.2
Parent bin: Nucleotide metabolism > pyrimidines > de novo biosynthesis

Genes assigned to this bin (2):
- BolC1t04335H
- BolC5t33119H
